Gut microbiome atlas model msp_0102: Fatty Acid Degradation
Organism: unclassified Bacteroides (metagenomic species pangenome msp_0102)
10 reactions.
The model file names no subsystems; reactions are grouped by the subsystem or pathway that their identifiers have in BiGG, VMH, KEGG or MetaCyc, so a group may be only a fragment of its pathway.

1. Palmitoyl-CoA:oxygen 2-oxidoreductase, EC 1.3.3.6, 1.3.99.3, 1.3.99.13, 1.3.99.-
   FADH2 + (2E)-Hexadecenoyl-CoA => FAD + Palmitoyl-CoA  (cytosol)

2. (S)-3-Hydroxybutanoyl-CoA hydro-lyase, EC 4.2.1.17
   (S)-3-Hydroxybutyryl-CoA <=> H2O + Crotonyl-CoA  (cytosol)

3. Butanoyl-CoA:oxygen 2-oxidoreductase, EC 1.3.3.6, 1.3.99.2, 1.3.99.3, 1.3.99.-
   Crotonyl-CoA + FADH2 => FAD + Butyryl-CoA  (cytosol)

4. Octanoyl-CoA:oxygen 2-oxidoreductase, EC 1.3.3.6, 1.3.99.3, 1.3.99.13, 1.3.99.-
   FADH2 + (2E)-Octenoyl-CoA => FAD + Octanoyl-CoA  (cytosol)

5. Lauroyl-CoA:(acceptor) 2,3-oxidoreductase, EC 1.3.3.6, 1.3.99.3, 1.3.99.13, 1.3.99.-
   FADH2 + (2E)-Dodecenoyl-CoA => FAD + Lauroyl-CoA  (cytosol)

6. Tetradecanoyl-CoA:(acceptor) 2,3-oxidoreductase, EC 1.3.3.6, 1.3.99.3, 1.3.99.13, 1.3.99.-
   FADH2 + (2E)-Tetradecenoyl-CoA => FAD + Myristoyl-CoA  (cytosol)

7. Hexanoyl-CoA:(acceptor) 2,3-oxidoreductase, EC 1.3.3.6, 1.3.99.2, 1.3.99.3, 1.3.99.13, 1.3.99.-
   FADH2 + (2E)-Hexenoyl-CoA => FAD + Hexanoyl-CoA  (cytosol)

8. Decanoyl-CoA:(acceptor) 2,3-oxidoreductase, EC 1.3.3.6, 1.3.99.3, 1.3.99.13, 1.3.99.-
   FADH2 + (2E)-Decenoyl-CoA => FAD + Decanoyl-CoA  (cytosol)

9. primary_alcohol:NAD+ oxidoreductase, EC 1.1.1.1, 1.1.1.71
   NADH + H+ + RCHO => NAD + 1-Alcohol  (cytosol)

10. Rubredoxin:NAD+ oxidoreductase, EC 1.18.1.1, 1.18.1.4
   NAD + Reduced rubredoxin <=> NADH + H+ + Oxidized rubredoxin  (cytosol)